Nitrogen metabolism in Desemzia incerta DSM 20581
Subsystem of EMBL GEMs Desemzia incerta DSM 20581, a genome-scale metabolic model of Desemzia incerta DSM 20581. It holds 3 reactions and 1 gene.
The model file names no subsystems; reactions are grouped by the subsystem or pathway that their identifiers have in BiGG, VMH, KEGG or MetaCyc, so a group may be only a fragment of its pathway.

1. Carbamate kinase (CBMKr), EC 2.7.2.2
   ATP + CO2 + Ammonium ⇌ ADP + Carbamoyl phosphate + 2 H+  (cytosol)
   Genes: WP_092479881.1

2. Nitrate reductase (Ubiquinol-8) (NO3R1bpp)
   Ubiquinol-8 [cytosol] + Nitrate [periplasm] → Ubiquinone-8 [cytosol] + H2O [periplasm] + Nitrite [periplasm]

3. Nitrite Reductase (Ubiquinole-8, periplasm) (NTRIR3pp)
   3 Ubiquinol-8 [cytosol] + 2 H+ [periplasm] + Nitrite [periplasm] → 3 Ubiquinone-8 [cytosol] + 2 H2O [periplasm] + Ammonium [periplasm]